3,4-dihydroxybenzoate biosynthesis in Caballeronia pedi

Class: Aromatic compound metabolism. Proteins placed by automatic annotation (unreviewed entries).

Sub-pathway: 3,4-dihydroxybenzoate from 3-dehydroquinate
Step 2 of 2: 3-dehydroshikimate dehydratase (EC 4.2.1.118). Genes: AWB80_03611 (A0A158BIB8)
  3-dehydroshikimate = 3,4-dihydroxybenzoate + H2O [RHEA:24848]
